Phosphatidylserine biosynthesis in Parambassis ranga

Class: Phospholipid metabolism. Proteins placed by automatic annotation (unreviewed entries).

Member: L-serine-phosphatidylethanolamine phosphatidyltransferase (EC 2.7.8.29). Genes: LOC114432545 (A0A6P7I0V1), ptdss1a (A0A6P7JWV9)
  a 1,2-diacyl-sn-glycero-3-phosphoethanolamine + L-serine = a 1,2-diacyl-sn-glycero-3-phospho-L-serine + ethanolamine [RHEA:27606]
Member: L-serine-phosphatidylethanolamine phosphatidyltransferase (EC 2.7.8.29). Genes: ptdss2 (A0A6P7K9L0)
  a 1,2-diacyl-sn-glycero-3-phosphoethanolamine + L-serine = a 1,2-diacyl-sn-glycero-3-phospho-L-serine + ethanolamine [RHEA:27606]
  1-hexadecanoyl-2-(4Z,7Z,10Z,13Z,16Z,19Z-docosahexaenoyl)-sn-glycero-3-phosphoethanolamine + L-serine = 1-hexadecanoyl-2-(4Z,7Z,10Z,13Z,16Z,19Z-docosahexaenoyl)-sn-glycero-3-phosphoserine + ethanolamine [RHEA:41488]
  1-octadecanoyl-2-(4Z,7Z,10Z,13Z,16Z,19Z-docosahexaenoyl)-sn-glycero-3-phosphoethanolamine + L-serine = 1-octadecanoyl-2-(4Z,7Z,10Z,13Z,16Z,19Z-docosahexaenoyl)-sn-glycero-3-phosphoserine + ethanolamine [RHEA:41492]
  1-(1Z-octadecenyl)-2-(5Z,8Z,11Z,14Z- eicosatetraenoyl)-sn-glycero-3-phosphoethanolamine + L-serine = 1-(1Z-octadecenyl)-2-(5Z,8Z,11Z,14Z-eicosatetraenoyl)-sn-glycero-3-phospho-L-serine + ethanolamine [RHEA:41604]
  1-(1Z-octadecenyl)-2-(4Z,7Z,10Z,13Z,16Z,19Z-docosahexaenoyl)-sn-glycero-3-phosphoethanolamine + L-serine = 1-(1Z-octadecenyl)-2-(4Z,7Z,10Z,13Z,16Z,19Z-docosahexaenoyl)-sn-glycero-3-phospho-L-serine + ethanolamine [RHEA:41496]
  1-(1Z-octadecenyl)-2-(9Z-octadecenoyl)-sn-glycero-3-phosphoethanolamine + L-serine = 1-(1Z-octadecenyl)-2-(9Z-octadecenoyl)-sn-glycero-3-phospho-L-serine + ethanolamine [RHEA:41600]
  1-octadecanoyl-2-(5Z,8Z,11Z,14Z)-eicosatetraenoyl-sn-glycero-3-phosphoethanolamine + L-serine = 1-octadecanoyl-2-(5Z,8Z,11Z,14Z)-eicosatetraenoyl-sn-glycero-3-phosphoserine + ethanolamine [RHEA:41500]
  1-octadecanoyl-2-(9Z-octadecenoyl)-sn-glycero-3-phosphoethanolamine + L-serine = 1-octadecanoyl-2-(9Z-octadecenoyl)-sn-glycero-3-phospho-L-serine + ethanolamine [RHEA:40795]
  1-hexadecanoyl-2-(9Z-octadecenoyl)-sn-glycero-3-phosphoethanolamine + L-serine = 1-hexadecanoyl-2-(9Z-octadecenoyl)-sn-glycero-3-phospho-L-serine + ethanolamine [RHEA:41484]
